EMBL GEMs Mycobacterium kyorinense KUM060204T: Citric Acid Cycle
Organism: Mycobacterium kyorinense KUM060204T
16 reactions and 22 genes.
The model file names no subsystems; reactions are grouped by the subsystem or pathway that their identifiers have in BiGG, VMH, KEGG or MetaCyc, so a group may be only a fragment of its pathway.

- Coenzyme A + S Succinyldihydrolipoamide => Succinyl-CoA + Dihydrolipoamide in the cytosol. Oxoglutarate dehydrogenase (dihydrolipoamide S-succinyltransferase) (EC 2.3.1.61), encoded by WP_045378396.1.
- ATP + Coenzyme A + Succinate <=> ADP + Phosphate + Succinyl-CoA in the cytosol. Succinyl-CoA synthetase (ADP-forming) (EC 6.2.1.5), encoded by WP_045381643.1 and WP_045381645.1.
- 2-Demethylmenaquinol 8 + Fumarate => 2-Demethylmenaquinone 8 + Succinate in the cytosol. Fumarate reductase (EC 1.3.99.1), encoded by (WP_045374135.1 and WP_045381230.1 and WP_045381232.1 and WP_081968207.1) or (WP_045374138.1 and WP_045381230.1 and WP_045381232.1 and WP_081968207.1) or (WP_045381227.1 and WP_045381230.1 and WP_045381232.1 and WP_081968207.1).
- Fumarate + H2O <=> L-Malate in the cytosol. Fumarase (EC 4.2.1.2), encoded by WP_045385785.1.
- L-Malate + Nicotinamide adenine dinucleotide <=> H+ + Nicotinamide adenine dinucleotide - reduced + Oxaloacetate in the cytosol. Malate dehydrogenase (EC 1.1.1.37), encoded by WP_045379190.1.
- Acetyl-CoA + H2O + Oxaloacetate => Citrate + Coenzyme A + H+ in the cytosol. Citrate synthase (EC 2.3.3.3), encoded by WP_045374781.1 or WP_045374787.1 or WP_045380575.1.
- Citrate <=> Isocitrate in the cytosol. Aconitase (EC 4.2.1.3), encoded by WP_045375407.1.
- Cis-Aconitate + H2O <=> Isocitrate in the cytosol. Aconitase (half-reaction B, Isocitrate hydro-lyase) (EC 4.2.1.3), encoded by WP_045377670.1.
- Isocitrate + Nicotinamide adenine dinucleotide phosphate <=> 2-Oxoglutarate + CO2 + Nicotinamide adenine dinucleotide phosphate - reduced in the cytosol. Isocitrate dehydrogenase (NADP) (EC 1.1.1.42), encoded by WP_045374679.1 or WP_045374681.1.
- 2-Oxoglutarate + H+ => CO2 + Succinic semialdehyde in the cytosol. 2 oxoglutarate decarboxylase (EC 4.1.1.71), encoded by WP_045380231.1.
- Citrate <=> Cis-Aconitate + H2O in the cytosol. Aconitase (half-reaction A, Citrate hydro-lyase) (EC 4.2.1.3), encoded by WP_045377670.1.
- Citrate => Acetate + Oxaloacetate in the cytosol. Citrate lyase (EC 4.1.3.6), encoded by WP_045380716.1.
- L-Malate + Ubiquinone-8 => Oxaloacetate + Ubiquinol-8 in the cytosol. Malate dehydrogenase (ubiquinone 8 as acceptor), encoded by WP_045382441.1.
- L-Malate + Menaquinone 8 => Menaquinol 8 + Oxaloacetate in the cytosol. Malate dehydrogenase (menaquinone 8 as acceptor), encoded by WP_045382441.1.
- Fumarate + Menaquinol 8 => Menaquinone 8 + Succinate in the cytosol. Fumarate reductase, encoded by (WP_045374135.1 and WP_045381230.1 and WP_045381232.1 and WP_081968207.1) or (WP_045374138.1 and WP_045381230.1 and WP_045381232.1 and WP_081968207.1) or (WP_045381227.1 and WP_045381230.1 and WP_045381232.1 and WP_081968207.1).
- Flavin adenine dinucleotide reduced + Fumarate => Flavin adenine dinucleotide oxidized + Succinate in the cytosol. Succinate dehydrogenase (EC 1.3.5.1), encoded by WP_045374647.1 or (WP_045374135.1 and WP_045381230.1 and WP_045381232.1 and WP_081968207.1) or (WP_045374138.1 and WP_045381230.1 and WP_045381232.1 and WP_081968207.1) or (WP_045381227.1 and WP_045381230.1 and WP_045381232.1 and WP_081968207.1).

Genes: WP_045375407.1, WP_045377670.1, WP_045378396.1, WP_045380716.1, WP_045374781.1, WP_045374787.1, WP_045380575.1, WP_045374135.1, WP_045381230.1, WP_045381232.1, WP_081968207.1, WP_045374138.1, WP_045381227.1, WP_045385785.1, WP_045374679.1, WP_045374681.1, WP_045379190.1, WP_045382441.1, WP_045380231.1, WP_045374647.1, WP_045381643.1, WP_045381645.1